EMBL GEMs Bacillus coagulans DSM 1 ATCC 7050: Cell Envelope Biosynthesis
Organism: Bacillus coagulans DSM 1 ATCC 7050
93 reactions and 29 genes.
The model file names no subsystems; reactions are grouped by the subsystem or pathway that their identifiers have in BiGG, VMH, KEGG or MetaCyc, so a group may be only a fragment of its pathway.

1. 3-oxoacyl-[acyl-carrier-protein] reductase (n-C4:0), EC 1.1.1.100
   Acetoacetyl-ACP + H+ + NADPH <-> (3R)-3-Hydroxyacyl-[acyl-carrier protein] + NADP+  (cytosol)
   Genes: BF29_RS09440 [WP_013860636_1] or BF29_RS13115 [WP_029142576_1] or WP_029713852.1

2. 3-hydroxyacyl-[acyl-carrier-protein] dehydratase (n-C4:0), EC 4.2.1.58
   (3R)-3-Hydroxyacyl-[acyl-carrier protein] -> But-2-enoyl-[acyl-carrier protein] + H2O  (cytosol)

3. Enoyl-[acyl-carrier-protein] reductase (NADH) (n-C4:0), EC 2.3.1.-
   But-2-enoyl-[acyl-carrier protein] + H+ + NADH -> Butyryl-ACP (n-C4:0ACP) + NAD+  (cytosol)
   Genes: BF29_RS14020 [WP_029142874_1]

4. 3-oxoacyl-[acyl-carrier-protein] synthase (n-C6:0), EC 2.3.1.86
   Butyryl-ACP (n-C4:0ACP) + H+ + Malonyl-[acyl-carrier protein] -> 3-Oxohexanoyl-[acyl-carrier protein] + Acyl carrier protein + CO2  (cytosol)
   Genes: BF29_RS08525 [WP_014097032_1]

5. 3-oxoacyl-[acyl-carrier-protein] reductase (n-C6:0), EC 2.3.1.86
   3-Oxohexanoyl-[acyl-carrier protein] + H+ + NADPH <-> (R)-3-Hydroxyhexanoyl-[acyl-carrier protein] + NADP+  (cytosol)
   Genes: BF29_RS09440 [WP_013860636_1] or BF29_RS13115 [WP_029142576_1] or WP_029713852.1

6. 3-hydroxyacyl-[acyl-carrier-protein] dehydratase (n-C6:0), EC 4.2.1.59
   (R)-3-Hydroxyhexanoyl-[acyl-carrier protein] -> H2O + Trans-Hex-2-enoyl-[acyl-carrier protein]  (cytosol)

7. Enoyl-[acyl-carrier-protein] reductase (NADH) (n-C6:0), EC 2.3.1.-
   H+ + NADH + Trans-Hex-2-enoyl-[acyl-carrier protein] -> Hexanoyl-ACP (n-C6:0ACP) + NAD+  (cytosol)
   Genes: BF29_RS14020 [WP_029142874_1]

8. 3-oxoacyl-[acyl-carrier-protein] synthase (n-C8:0), EC 2.3.1.86
   H+ + Hexanoyl-ACP (n-C6:0ACP) + Malonyl-[acyl-carrier protein] -> 3-Oxooctanoyl-[acyl-carrier protein] + Acyl carrier protein + CO2  (cytosol)
   Genes: BF29_RS08525 [WP_014097032_1]

9. 3-oxoacyl-[acyl-carrier-protein] reductase (n-C8:0), EC 2.3.1.86
   3-Oxooctanoyl-[acyl-carrier protein] + H+ + NADPH <-> (R)-3-Hydroxyoctanoyl-[acyl-carrier protein] + NADP+  (cytosol)
   Genes: BF29_RS09440 [WP_013860636_1] or BF29_RS13115 [WP_029142576_1] or WP_029713852.1

10. 3-hydroxyacyl-[acyl-carrier-protein] dehydratase (n-C8:0), EC 4.2.1.59
   (R)-3-Hydroxyoctanoyl-[acyl-carrier protein] -> H2O + Trans-Oct-2-enoyl-[acyl-carrier protein]  (cytosol)

11. Enoyl-[acyl-carrier-protein] reductase (NADH) (n-C8:0), EC 2.3.1.-
   H+ + NADH + Trans-Oct-2-enoyl-[acyl-carrier protein] -> NAD+ + Octanoyl-ACP (n-C8:0ACP)  (cytosol)
   Genes: BF29_RS14020 [WP_029142874_1]

12. 3-oxoacyl-[acyl-carrier-protein] synthase (n-C10:0), EC 2.3.1.86
   H+ + Malonyl-[acyl-carrier protein] + Octanoyl-ACP (n-C8:0ACP) -> 3-Oxodecanoyl-[acyl-carrier protein] + Acyl carrier protein + CO2  (cytosol)
   Genes: BF29_RS08525 [WP_014097032_1]

13. 3-oxoacyl-[acyl-carrier-protein] reductase (n-C10:0), EC 2.3.1.86
   3-Oxodecanoyl-[acyl-carrier protein] + H+ + NADPH <-> (R)-3-Hydroxydecanoyl-[acyl-carrier protein] + NADP+  (cytosol)
   Genes: BF29_RS09440 [WP_013860636_1] or BF29_RS13115 [WP_029142576_1] or WP_029713852.1

14. 3-hydroxyacyl-[acyl-carrier-protein] dehydratase (n-C10:0), EC 4.2.1.59
   (R)-3-Hydroxydecanoyl-[acyl-carrier protein] -> H2O + Trans-Dec-2-enoyl-[acyl-carrier protein]  (cytosol)

15. Enoyl-[acyl-carrier-protein] reductase (NADH) (n-C10:0), EC 2.3.1.-
   H+ + NADH + Trans-Dec-2-enoyl-[acyl-carrier protein] -> Decanoyl-ACP (n-C10:0ACP) + NAD+  (cytosol)
   Genes: BF29_RS14020 [WP_029142874_1]

16. 3-oxoacyl-[acyl-carrier-protein] synthase (n-C12:0), EC 2.3.1.86
   Decanoyl-ACP (n-C10:0ACP) + H+ + Malonyl-[acyl-carrier protein] -> 3-Oxododecanoyl-[acyl-carrier protein] + Acyl carrier protein + CO2  (cytosol)
   Genes: BF29_RS08525 [WP_014097032_1]

17. 3-oxoacyl-[acyl-carrier-protein] reductase (n-C12:0), EC 2.3.1.86
   3-Oxododecanoyl-[acyl-carrier protein] + H+ + NADPH <-> (R)-3-Hydroxydodecanoyl-[acyl-carrier protein] + NADP+  (cytosol)
   Genes: BF29_RS09440 [WP_013860636_1] or BF29_RS13115 [WP_029142576_1] or WP_029713852.1

18. 3-hydroxyacyl-[acyl-carrier-protein] dehydratase (n-C12:0), EC 4.2.1.59
   (R)-3-Hydroxydodecanoyl-[acyl-carrier protein] -> H2O + Trans-Dodec-2-enoyl-[acyl-carrier protein]  (cytosol)

19. Enoyl-[acyl-carrier-protein] reductase (NADH) (n-C12:0), EC 2.3.1.-
   H+ + NADH + Trans-Dodec-2-enoyl-[acyl-carrier protein] -> Dodecanoyl-ACP (n-C12:0ACP) + NAD+  (cytosol)
   Genes: BF29_RS14020 [WP_029142874_1]

20. 3-oxoacyl-[acyl-carrier-protein] synthase (n-C14:0), EC 2.3.1.86
   Dodecanoyl-ACP (n-C12:0ACP) + H+ + Malonyl-[acyl-carrier protein] -> 3-Oxotetradecanoyl-[acyl-carrier protein] + Acyl carrier protein + CO2  (cytosol)
   Genes: BF29_RS08525 [WP_014097032_1]

21. 3-oxoacyl-[acyl-carrier-protein] reductase (n-C14:0), EC 2.3.1.86
   3-Oxotetradecanoyl-[acyl-carrier protein] + H+ + NADPH <-> (R)-3-Hydroxytetradecanoyl-[acyl-carrier protein] + NADP+  (cytosol)
   Genes: BF29_RS09440 [WP_013860636_1] or BF29_RS13115 [WP_029142576_1] or WP_029713852.1

22. 3-hydroxyacyl-[acyl-carrier-protein] dehydratase (n-C14:0), EC 4.2.1.59
   (R)-3-Hydroxytetradecanoyl-[acyl-carrier protein] -> H2O + Trans-Tetradec-2-enoyl-[acyl-carrier protein]  (cytosol)

23. Enoyl-[acyl-carrier-protein] reductase (NADH) (n-C14:0), EC 2.3.1.-
   H+ + NADH + Trans-Tetradec-2-enoyl-[acyl-carrier protein] -> Myristoyl-ACP (n-C14:0ACP) + NAD+  (cytosol)
   Genes: BF29_RS14020 [WP_029142874_1]

24. 3-oxoacyl-[acyl-carrier-protein] synthase (n-C16:0), EC 2.3.1.86
   H+ + Malonyl-[acyl-carrier protein] + Myristoyl-ACP (n-C14:0ACP) -> 3-Oxohexadecanoyl-[acyl-carrier protein] + Acyl carrier protein + CO2  (cytosol)
   Genes: BF29_RS08525 [WP_014097032_1]

25. 3-oxoacyl-[acyl-carrier-protein] reductase (n-C16:0), EC 2.3.1.86
   3-Oxohexadecanoyl-[acyl-carrier protein] + H+ + NADPH <-> R-3-hydroxypalmitoyl-[acyl-carrier protein] + NADP+  (cytosol)
   Genes: BF29_RS09440 [WP_013860636_1] or BF29_RS13115 [WP_029142576_1] or WP_029713852.1

26. 3-hydroxyacyl-[acyl-carrier-protein] dehydratase (n-C16:0), EC 4.2.1.59
   R-3-hydroxypalmitoyl-[acyl-carrier protein] -> H2O + Trans-Hexadec-2-enoyl-[acyl-carrier protein]  (cytosol)

27. Enoyl-[acyl-carrier-protein] reductase (NADH) (n-C16:0), EC 1.3.1.9
   H+ + NADH + Trans-Hexadec-2-enoyl-[acyl-carrier protein] -> NAD+ + Palmitoyl-ACP (n-C16:0ACP)  (cytosol)
   Genes: BF29_RS14020 [WP_029142874_1]

28. 3-oxoacyl-[acyl-carrier-protein] synthase (n-C18:0), EC 2.3.1.41
   H+ + Malonyl-[acyl-carrier protein] + Palmitoyl-ACP (n-C16:0ACP) -> 3-Oxooctadecanoyl-[acyl-carrier protein] + Acyl carrier protein + CO2  (cytosol)
   Genes: BF29_RS08525 [WP_014097032_1]

29. 3-oxoacyl-[acyl-carrier-protein] reductase (n-C18:0), EC 1.1.1.100
   3-Oxooctadecanoyl-[acyl-carrier protein] + H+ + NADPH <-> (R)-3-Hydroxyoctadecanoyl-[acyl-carrier protein] + NADP+  (cytosol)
   Genes: BF29_RS09440 [WP_013860636_1] or BF29_RS13115 [WP_029142576_1] or WP_029713852.1

30. 3-hydroxyacyl-[acyl-carrier-protein] dehydratase (n-C18:0), EC 4.2.1.61
   (R)-3-Hydroxyoctadecanoyl-[acyl-carrier protein] -> H2O + Trans-octadec-2-enoyl-[acyl-carrier protein]  (cytosol)

31. Enoyl-[acyl-carrier-protein] reductase (NADH) (n-C18:0), EC 1.3.1.9
   H+ + NADH + Trans-octadec-2-enoyl-[acyl-carrier protein] -> NAD+ + Octadecanoyl-ACP (n-C18:0ACP)  (cytosol)
   Genes: BF29_RS14020 [WP_029142874_1]

32. Acyl-[acyl-carrier-protein] synthetase (n-C14:0), EC 6.2.1.20
   Acyl carrier protein + ATP + Tetradecanoate (n-C14:0) -> AMP + Myristoyl-ACP (n-C14:0ACP) + Diphosphate  (cytosol)

33. Acyl-[acyl-carrier-protein] synthetase  (n-C12:0), EC 6.2.1.
   Acyl carrier protein + ATP + Dodecanoate (n-C12:0) -> AMP + Dodecanoyl-ACP (n-C12:0ACP) + Diphosphate  (cytosol)

34. Trans-2-decenoyl-ACP isomerase
   Trans-Dec-2-enoyl-[acyl-carrier protein] <-> Cis-dec-3-enoyl-[acyl-carrier protein] (n-C10:1)  (cytosol)

35. 3-oxoacyl-[acyl-carrier-protein] synthase (n-C12:1), EC 2.3.1.41
   Cis-dec-3-enoyl-[acyl-carrier protein] (n-C10:1) + H+ + Malonyl-[acyl-carrier protein] -> 3-oxo-cis-dodec-5-enoyl-[acyl-carrier protein] + Acyl carrier protein + CO2  (cytosol)
   Genes: BF29_RS08525 [WP_014097032_1]

36. 3-oxoacyl-[acyl-carrier-protein] reductase (n-C12:1), EC 1.1.1.100
   3-oxo-cis-dodec-5-enoyl-[acyl-carrier protein] + H+ + NADPH -> (R)-3-hydroxy-cis-dodec-5-enoyl-[acyl-carrier protein] + NADP+  (cytosol)
   Genes: BF29_RS09440 [WP_013860636_1] or BF29_RS13115 [WP_029142576_1] or WP_029713852.1

37. 3-hydroxyacyl-[acyl-carrier-protein] dehydratase (n-C12:1), EC 4.2.1.61
   (R)-3-hydroxy-cis-dodec-5-enoyl-[acyl-carrier protein] -> H2O + Trans-3-cis-5-dodecenoyl-[acyl-carrier protein]  (cytosol)

38. Enoyl-[acyl-carrier-protein] reductase (NADH) (n-C12:1), EC 1.3.1.9
   H+ + NADH + Trans-3-cis-5-dodecenoyl-[acyl-carrier protein] -> Cis-dodec-5-enoyl-[acyl-carrier protein] (n-C12:1) + NAD+  (cytosol)
   Genes: BF29_RS14020 [WP_029142874_1]

39. 3-oxoacyl-[acyl-carrier-protein] synthase (n-C14:1), EC 2.3.1.41
   Cis-dodec-5-enoyl-[acyl-carrier protein] (n-C12:1) + H+ + Malonyl-[acyl-carrier protein] -> 3-oxo-cis-myristol-7-eoyl-[acyl-carrier protein] + Acyl carrier protein + CO2  (cytosol)
   Genes: BF29_RS08525 [WP_014097032_1]

40. 3-oxoacyl-[acyl-carrier-protein] reductase (n-C14:1), EC 1.1.1.100
   3-oxo-cis-myristol-7-eoyl-[acyl-carrier protein] + H+ + NADPH -> (R)-3-hydroxy-cis-myristol-7-eoyl-[acyl-carrier protein] + NADP+  (cytosol)
   Genes: BF29_RS09440 [WP_013860636_1] or BF29_RS13115 [WP_029142576_1] or WP_029713852.1

41. 3-hydroxyacyl-[acyl-carrier-protein] dehydratase (n-C14:1), EC 4.2.1.61
   (R)-3-hydroxy-cis-myristol-7-eoyl-[acyl-carrier protein] -> H2O + Trans-3-cis-7-myristoleoyl-[acyl-carrier protein]  (cytosol)

42. Enoyl-[acyl-carrier-protein] reductase (NADH) (n-C14:1), EC 1.3.1.9
   H+ + NADH + Trans-3-cis-7-myristoleoyl-[acyl-carrier protein] -> NAD+ + Cis-tetradec-7-enoyl-[acyl-carrier protein] (n-C14:1)  (cytosol)
   Genes: BF29_RS14020 [WP_029142874_1]

43. 3-oxoacyl-[acyl-carrier-protein] synthase (n-C16:1), EC 2.3.1.41
   H+ + Malonyl-[acyl-carrier protein] + Cis-tetradec-7-enoyl-[acyl-carrier protein] (n-C14:1) -> 3-oxo-cis-palm-9-eoyl-[acyl-carrier protein] + Acyl carrier protein + CO2  (cytosol)
   Genes: BF29_RS08525 [WP_014097032_1]

44. 3-oxoacyl-[acyl-carrier-protein] reductase (n-C16:1), EC 1.1.1.100
   3-oxo-cis-palm-9-eoyl-[acyl-carrier protein] + H+ + NADPH -> (R)-3-hydroxy-cis-palm-9-eoyl-[acyl-carrier protein] + NADP+  (cytosol)
   Genes: BF29_RS09440 [WP_013860636_1] or BF29_RS13115 [WP_029142576_1] or WP_029713852.1

45. 3-hydroxyacyl-[acyl-carrier-protein] dehydratase (n-C16:1), EC 4.2.1.61
   (R)-3-hydroxy-cis-palm-9-eoyl-[acyl-carrier protein] -> H2O + Trans-3-cis-9-palmitoleoyl-[acyl-carrier protein]  (cytosol)

46. Enoyl-[acyl-carrier-protein] reductase (NADH) (n-C16:1), EC 1.3.1.9
   H+ + NADH + Trans-3-cis-9-palmitoleoyl-[acyl-carrier protein] -> Cis-hexadec-9-enoyl-[acyl-carrier protein] (n-C16:1) + NAD+  (cytosol)
   Genes: BF29_RS14020 [WP_029142874_1]

47. 3-oxoacyl-[acyl-carrier-protein] synthase (n-C18:1), EC 2.3.1.179
   H+ + Cis-hexadec-9-enoyl-[acyl-carrier protein] (n-C16:1) + Malonyl-[acyl-carrier protein] -> 3-oxo-cis-vacc-11-enoyl-[acyl-carrier protein] + Acyl carrier protein + CO2  (cytosol)
   Genes: BF29_RS08525 [WP_014097032_1]

48. 3-oxoacyl-[acyl-carrier-protein] reductase (n-C18:1), EC 1.1.1.100
   3-oxo-cis-vacc-11-enoyl-[acyl-carrier protein] + H+ + NADPH -> (R)-3-hydroxy-cis-vacc-11-enoyl-[acyl-carrier protein] + NADP+  (cytosol)
   Genes: BF29_RS09440 [WP_013860636_1] or BF29_RS13115 [WP_029142576_1] or WP_029713852.1

49. 3-hydroxyacyl-[acyl-carrier-protein] dehydratase (n-C18:1), EC 4.2.1.61
   (R)-3-hydroxy-cis-vacc-11-enoyl-[acyl-carrier protein] -> H2O + Trans-3-cis-11-vacceoyl-[acyl-carrier protein]  (cytosol)

50. Enoyl-[acyl-carrier-protein] reductase (NADH) (n-C18:1), EC 1.3.1.9
   H+ + NADH + Trans-3-cis-11-vacceoyl-[acyl-carrier protein] -> NAD+ + Cis-octadec-11-enoyl-[acyl-carrier protein] (n-C18:1)  (cytosol)
   Genes: BF29_RS14020 [WP_029142874_1]

51. D-alanine-D-alanine ligase (reversible), EC 6.3.2.4
   2 D-Alanine + ATP <-> ADP + D-Alanyl-D-alanine + H+ + Phosphate  (cytosol)
   Genes: BF29_RS09860 [WP_019720996_1]

52. UDP-N-acetylmuramoyl-L-alanyl-D-glutamyl-meso-2,6-diaminopimeloyl-D-alanyl-D-alanine synthetase, EC 6.3.2.10
   D-Alanyl-D-alanine + ATP + UDP-N-acetylmuramoyl-L-alanyl-D-gamma-glutamyl-meso-2,6-diaminopimelate -> ADP + H+ + Phosphate + UDP-N-acetylmuramoyl-L-alanyl-D-glutamyl-meso-2,6-diaminopimeloyl-D-alanyl-D-alanine  (cytosol)
   Genes: BF29_RS09855 [WP_019720995_1]

53. Phospho-N-acetylmuramoyl-pentapeptide-transferase (meso-2,6-diaminopimelate), EC 2.7.8.13
   Undecaprenyl phosphate + UDP-N-acetylmuramoyl-L-alanyl-D-glutamyl-meso-2,6-diaminopimeloyl-D-alanyl-D-alanine -> Undecaprenyl-diphospho-N-acetylmuramoyl-L-alanyl-D-glutamyl-meso-2,6-diaminopimeloyl-D-alanyl-D-alanine + UMP  (cytosol)
   Genes: mraY [WP_029142130_1]

54. UDP-N-acetylglucosamine-N-acetylmuramyl-(pentapeptide)pyrophosphoryl-undecaprenol N-acetylglucosamine transferase, EC 2.4.1.227
   UDP-N-acetyl-D-glucosamine + Undecaprenyl-diphospho-N-acetylmuramoyl-L-alanyl-D-glutamyl-meso-2,6-diaminopimeloyl-D-alanyl-D-alanine -> H+ + Undecaprenyl-diphospho-N-acetylmuramoyl-(N-acetylglucosamine)-L-ala-D-glu-meso-2,6-diaminopimeloyl-D-ala-D-ala + UDP  (cytosol)
   Genes: murG [WP_029142133_1] or BF29_RS06600 [WP_029142159_1]

55. Fatty-acid-CoA ligase (decanoate transport via vectoral Co-A coupling)
   ATP [cytosol] + CoA [cytosol] + Decanoate (n-C10:0) [periplasm] + H+ [periplasm] -> AMP [cytosol] + Decanoyl-CoA (n-C10:0CoA) [cytosol] + H+ [cytosol] + Diphosphate [cytosol]
   Genes: BF29_RS01845 [WP_029141602_1] or BF29_RS13275 [WP_029143124_1]

56. Fatty-acid-CoA ligase (dodecanoate transport via vectoral Co-A coupling)
   ATP [cytosol] + CoA [cytosol] + Dodecanoate (n-C12:0) [periplasm] + H+ [periplasm] -> AMP [cytosol] + Dodecanoyl-CoA (n-C12:0CoA) [cytosol] + H+ [cytosol] + Diphosphate [cytosol]
   Genes: BF29_RS01845 [WP_029141602_1] or BF29_RS13275 [WP_029143124_1]

57. Fatty-acid-CoA thioesterase (dodecanoate), EC 3.1.2.2
   Dodecanoyl-CoA (n-C12:0CoA) + H2O -> CoA + Dodecanoate (n-C12:0) + H+  (cytosol)

58. Fatty-acid-CoA ligase (tetradecanoate transport via vectoral Co-A coupling)
   ATP [cytosol] + CoA [cytosol] + H+ [periplasm] + Tetradecanoate (n-C14:0) [periplasm] -> AMP [cytosol] + H+ [cytosol] + Diphosphate [cytosol] + Tetradecanoyl-CoA (n-C14:0CoA) [cytosol]
   Genes: BF29_RS01845 [WP_029141602_1] or BF29_RS13275 [WP_029143124_1]

59. Fatty-acid-CoA thioesterase (tetradecanoate), EC 3.1.2.2
   H2O + Tetradecanoyl-CoA (n-C14:0CoA) -> CoA + H+ + Tetradecanoate (n-C14:0)  (cytosol)
   Genes: BF29_RS07765 [WP_014097227_1]

60. Fatty-acid-CoA ligase (tetradecenoate transport via vectoral Co-A coupling)
   ATP [cytosol] + CoA [cytosol] + H+ [periplasm] + Tetradecenoate (n-C14:1) [periplasm] -> AMP [cytosol] + H+ [cytosol] + Diphosphate [cytosol] + Tetradecenoyl-CoA (n-C14:1CoA) [cytosol]
   Genes: BF29_RS01845 [WP_029141602_1] or BF29_RS13275 [WP_029143124_1]

61. Fatty-acid-CoA thioesterase (tetradecenoate)
   H2O + Tetradecenoyl-CoA (n-C14:1CoA) -> CoA + H+ + Tetradecenoate (n-C14:1)  (cytosol)

62. Fatty-acid-CoA ligase (hexadecanoate transport via vectoral Co-A coupling)
   ATP [cytosol] + CoA [cytosol] + H+ [periplasm] + Hexadecanoate (n-C16:0) [periplasm] -> AMP [cytosol] + H+ [cytosol] + Palmitoyl-CoA (n-C16:0CoA) [cytosol] + Diphosphate [cytosol]
   Genes: BF29_RS01845 [WP_029141602_1] or BF29_RS13275 [WP_029143124_1]

63. Fatty-acid-CoA thioesterase (hexadecanoate), EC 3.1.2.22
   H2O + Palmitoyl-CoA (n-C16:0CoA) -> CoA + H+ + Hexadecanoate (n-C16:0)  (cytosol)
   Genes: BF29_RS07765 [WP_014097227_1]

64. Fatty-acid-CoA ligase (hexadecenoate transport via vectoral Co-A coupling)
   ATP [cytosol] + CoA [cytosol] + H+ [periplasm] + Hexadecenoate (n-C16:1) [periplasm] -> AMP [cytosol] + H+ [cytosol] + Hexadecenoyl-CoA (n-C16:1CoA) [cytosol] + Diphosphate [cytosol]
   Genes: BF29_RS01845 [WP_029141602_1] or BF29_RS13275 [WP_029143124_1]

65. Fatty-acid-CoA thioesterase (hexadecenoate)
   H2O + Hexadecenoyl-CoA (n-C16:1CoA) -> CoA + H+ + Hexadecenoate (n-C16:1)  (cytosol)
   Genes: BF29_RS07765 [WP_014097227_1]

66. Fatty-acid-CoA ligase (octadecanoate transport via vectoral Co-A coupling)
   ATP [cytosol] + CoA [cytosol] + H+ [periplasm] + Octadecanoate (n-C18:0) [periplasm] -> AMP [cytosol] + H+ [cytosol] + Diphosphate [cytosol] + Stearoyl-CoA (n-C18:0CoA) [cytosol]
   Genes: BF29_RS01845 [WP_029141602_1] or BF29_RS13275 [WP_029143124_1]

67. Fatty-acid-CoA thioesterase (octadecanoate), EC 3.1.2.2
   H2O + Stearoyl-CoA (n-C18:0CoA) -> CoA + H+ + Octadecanoate (n-C18:0)  (cytosol)

68. Fatty-acid-CoA ligase (hexanoate transport via vectoral Co-A coupling)
   ATP [cytosol] + CoA [cytosol] + H+ [periplasm] + Hexanoate (n-C6:0) [periplasm] -> AMP [cytosol] + H+ [cytosol] + Hexanoyl-CoA (n-C6:0CoA) [cytosol] + Diphosphate [cytosol]
   Genes: BF29_RS01845 [WP_029141602_1] or BF29_RS13275 [WP_029143124_1]

69. Fatty-acid-CoA ligase (octanoate transport via vectoral Co-A coupling)
   ATP [cytosol] + CoA [cytosol] + H+ [periplasm] + Octanoate (n-C8:0) [periplasm] -> AMP [cytosol] + H+ [cytosol] + Octanoyl-CoA (n-C8:0CoA) [cytosol] + Diphosphate [cytosol]
   Genes: BF29_RS01845 [WP_029141602_1] or BF29_RS13275 [WP_029143124_1]

70. Glucosamine-1-phosphate N-acetyltransferase, EC 2.3.1.157
   Acetyl-CoA + D-Glucosamine 1-phosphate -> N-Acetyl-D-glucosamine 1-phosphate + CoA + H+  (cytosol)
   Genes: glmU [WP_029141892_1]

71. UDP-N-acetylglucosamine diphosphorylase, EC 2.7.7.23
   N-Acetyl-D-glucosamine 1-phosphate + H+ + UTP -> Diphosphate + UDP-N-acetyl-D-glucosamine  (cytosol)
   Genes: glmU [WP_029141892_1]

72. UDP-N-acetylglucosamine 1-carboxyvinyltransferase, EC 2.5.1.7
   Phosphoenolpyruvate + UDP-N-acetyl-D-glucosamine -> Phosphate + UDP-N-acetyl-3-O-(1-carboxyvinyl)-D-glucosamine  (cytosol)
   Genes: BF29_RS10150 [WP_017554520_1] or murA [WP_019721010_1]

73. UDP-N-acetylenolpyruvoylglucosamine reductase, EC 1.3.1.98
   H+ + NADPH + UDP-N-acetyl-3-O-(1-carboxyvinyl)-D-glucosamine -> NADP+ + UDP-N-acetylmuramate  (cytosol)
   Genes: murB [WP_017554294_1]

74. UDP-N-acetylmuramoyl-L-alanine synthetase, EC 6.3.2.8
   L-Alanine + ATP + UDP-N-acetylmuramate -> ADP + H+ + Phosphate + UDP-N-acetylmuramoyl-L-alanine  (cytosol)
   Genes: murC [WP_029141445_1]

75. UDP-N-acetylmuramoyl-L-alanyl-D-glutamate synthetase, EC 6.3.2.9
   ATP + D-Glutamate + UDP-N-acetylmuramoyl-L-alanine -> ADP + H+ + Phosphate + UDP-N-acetylmuramoyl-L-alanyl-D-glutamate  (cytosol)
   Genes: murD [WP_029142131_1]

76. UDP-N-acetylmuramoyl-L-alanyl-D-glutamyl-meso-2,6-diaminopimelate synthetase, EC 6.3.2.13
   Meso-2,6-Diaminoheptanedioate + ATP + UDP-N-acetylmuramoyl-L-alanyl-D-glutamate -> ADP + H+ + Phosphate + UDP-N-acetylmuramoyl-L-alanyl-D-gamma-glutamyl-meso-2,6-diaminopimelate  (cytosol)
   Genes: BF29_RS00290 [WP_013858971_1]

77. UTP-glucose-1-phosphate uridylyltransferase (irreversible), EC 2.7.7.9
   D-Glucose 1-phosphate + H+ + UTP -> Diphosphate + UDPglucose  (cytosol)
   Genes: galU [WP_029142498_1] or galU [WP_080588394_1]

78. Glutamine-fructose-6-phosphate transaminase, EC 2.6.1.16
   D-Fructose 6-phosphate + L-Glutamine -> D-Glucosamine 6-phosphate + L-Glutamate  (cytosol)
   Genes: glmS [WP_017553454_1] or glmS [WP_029142803_1]

79. Phosphoglucosamine mutase, EC 5.4.2.10
   D-Glucosamine 1-phosphate <-> D-Glucosamine 6-phosphate  (cytosol)
   Genes: glmM [WP_013858135_1]

80. Glutamate racemase, EC 5.1.1.3
   D-Glutamate <-> L-Glutamate  (cytosol)
   Genes: racE [WP_013859855_1]

81. Murein D,D-carboxypeptidase (murein5p3p) (periplasm), EC 3.4.16.4
   H2O + Two linked disacharide pentapeptide and tripeptide murein units (uncrosslinked, middle of chain) -> D-Alanine + Two linked disacharide tetrapeptide and tripeptide murein units (uncrosslinked, middle of chain)  (extracellular space)
   Genes: BF29_RS03330 [WP_029142089_1]

82. Myo-inositol 1-phosphatase, EC 3.1.3.25
   H2O + 1D-myo-Inositol 1-phosphate -> Myo-Inositol + Phosphate  (cytosol)
   Genes: BF29_RS00080 [WP_029141724_1]

83. Murein polymerizing transglycosylase
   2 Undecaprenyl-diphospho-N-acetylmuramoyl-(N-acetylglucosamine)-L-ala-D-glu-meso-2,6-diaminopimeloyl-D-ala-D-ala -> 2 H+ + Two linked disacharide pentapeptide murein units (uncrosslinked, middle of chain) + 2 Undecaprenyl diphosphate  (extracellular space)
   Genes: BF29_RS06865 [WP_029142228_1]

84. Murein crosslinking transpeptidase 1A:(A2pm->D-ala) (periplasm)
   Two linked disacharide pentapeptide murein units (uncrosslinked, middle of chain) -> D-Alanine + Two disacharide linked murein units, pentapeptide crosslinked tetrapeptide (A2pm->D-ala) (middle of chain)  (extracellular space)
   Genes: BF29_RS06865 [WP_029142228_1]

85. Murein D,D-carboxypeptidase (murein5px4p) (periplasm), EC 3.4.16.4
   H2O + Two disacharide linked murein units, pentapeptide crosslinked tetrapeptide (A2pm->D-ala) (middle of chain) -> D-Alanine + Two disacharide linked murein units, tetrapeptide corsslinked tetrapeptide (A2pm->D-ala) (middle of chain)  (extracellular space)
   Genes: BF29_RS03330 [WP_029142089_1]

86. Murein crosslinking transpeptidase 1B:(A2pm->A2pm) (periplasm)
   Two linked disacharide pentapeptide murein units (uncrosslinked, middle of chain) -> D-Alanyl-D-alanine + Two disacharide linked murein units, pentapeptide corsslinked tripeptide (A2pm->A2pm) (middle of chain)  (extracellular space)
   Genes: BF29_RS06865 [WP_029142228_1]

87. Murein D,D-carboxypeptidase (murein5p5p) (periplasm), EC 3.4.16.4
   H2O + Two linked disacharide pentapeptide murein units (uncrosslinked, middle of chain) -> D-Alanine + Two linked disacharide pentapeptide and tetrapeptide murein units (uncrosslinked, middle of chain)  (extracellular space)
   Genes: BF29_RS03330 [WP_029142089_1]

88. Murein D,D-carboxypeptidase (murein5p4p) (periplasm), EC 3.4.16.4
   H2O + Two linked disacharide pentapeptide and tetrapeptide murein units (uncrosslinked, middle of chain) -> D-Alanine + Two linked disacharide tetrapeptide murein units (uncrosslinked, middle of chain)  (extracellular space)
   Genes: BF29_RS03330 [WP_029142089_1]

89. Murein polymerizing transglycosylase 2 (three linked units)
   Two linked disacharide pentapeptide murein units (uncrosslinked, middle of chain) + Undecaprenyl-diphospho-N-acetylmuramoyl-(N-acetylglucosamine)-L-ala-D-glu-meso-2,6-diaminopimeloyl-D-ala-D-ala -> H+ + Three linked disacharide pentapeptide murein units (uncrosslinked, middle of chain) + Undecaprenyl diphosphate  (extracellular space)
   Genes: BF29_RS06865 [WP_029142228_1]

90. Murein crosslinking transpeptidase 1A:(A2pm->D-ala) (periplasm)
   Three linked disacharide pentapeptide murein units (uncrosslinked, middle of chain) -> 2 D-Alanine + Three disacharide linked murein units (pentapeptide crosslinked tetrapeptide (A2pm->D-ala) tetrapeptide corsslinked tetrapeptide (A2pm->D-ala)) (middle of chain)  (extracellular space)
   Genes: BF29_RS06865 [WP_029142228_1]

91. Murein D,D-carboxypeptidase (murein5px4px4p) (periplasm), EC 3.4.16.4
   H2O + Three disacharide linked murein units (pentapeptide crosslinked tetrapeptide (A2pm->D-ala) tetrapeptide corsslinked tetrapeptide (A2pm->D-ala)) (middle of chain) -> D-Alanine + Three disacharide linked murein units (tetrapeptide crosslinked tetrapeptide (A2pm->D-ala) & tetrapeptide corsslinked tetrapeptide (A2pm->D-ala)) (middle of chain)  (extracellular space)
   Genes: BF29_RS03330 [WP_029142089_1]

92. Undecaprenyl-diphosphatase
   H2O + Undecaprenyl diphosphate -> H+ + Phosphate + Undecaprenyl phosphate  (cytosol)
   Genes: WP_029142161.1 or BF29_RS13710 [WP_029142908_1]

93. Undecaprenyl phosphate transport (external to cytoplasm)
   Undecaprenyl phosphate [extracellular space] -> Undecaprenyl phosphate [cytosol]